Type V secretion system in Mixta gaviniae DSM 22758

Genome GCF_002953195.1 (Gammaproteobacteria); 2 of 4 orthologous groups present.

- FhaC, Two-partner (type Vb) secretion system  protein, HlyB/FhaC/ShlB/HecB family (COG2831): C2E15_RS05385 (WP_104959091.1, 555 aa), C2E15_RS17470 (WP_104958497.1, 557 aa)
- TamB, Autotransporter translocation and assembly protein TamB (COG2911): C2E15_RS05390 (WP_104956455.1, 3991 aa), C2E15_RS18495 (WP_104958670.1, 1256 aa)
Not found in this genome: Hia (COG5295), EstA (COG5571)
